HMMR: predicted functional interactions
Reactome functional interaction network. Organism: Homo sapiens.

HMMR has a predicted functional interaction (classifier score) with NDC80 (0.89).